One subsystem of KBase model GCF_000093065.1, a genome-scale metabolic model of Candidatus Riesia pediculicola USDA: 23 reactions and 10 genes.
The model file names no subsystems; reactions are grouped by the subsystem or pathway that their identifiers have in BiGG, VMH, KEGG or MetaCyc, so a group may be only a fragment of its pathway.

- PRPP + HYXN => PPi + H+ + IMP in the cytosol. IMP:diphosphate phospho-D-ribosyltransferase (EC 2.4.2.8), encoded by RIEPE_RS00850.
- GTP + L-Aspartate + IMP => Phosphate + GDP + 2 H+ + Adenylosuccinate in the cytosol. IMP:L-aspartate ligase (GDP-forming) (EC 6.3.4.4), encoded by RIEPE_RS01085.
- Adenylosuccinate <=> AMP + Fumarate in the cytosol. N6-(1,2-dicarboxyethyl)AMP AMP-lyase (fumarate-forming) (EC 4.3.2.2), encoded by RIEPE_RS00780.
- SAICAR <=> H+ + Fumarate + AICAR in the cytosol. 1-(5'-Phosphoribosyl)-5-amino-4-(N-succinocarboxamide)-imidazole AMP-lyase (EC 4.3.2.2), encoded by RIEPE_RS00780.
- H2O + NAD + IMP <=> NADH + H+ + XMP in the cytosol. IMP:NAD+ oxidoreductase (EC 1.1.1.205), encoded by RIEPE_RS00460.
- H2O + ATP + L-Glutamine + XMP => PPi + AMP + L-Glutamate + 3 H+ + GMP in the cytosol. Xanthosine-5'-phosphate:L-glutamine amido-ligase (AMP-forming) (EC 6.3.5.2), encoded by RIEPE_RS00455.
- ATP + H+ + GMP <=> ADP + GDP in the cytosol. ATP:GMP phosphotransferase (EC 2.7.4.8), encoded by RIEPE_RS00625.
- ATP + AMP + H+ <=> 2 ADP in the cytosol. ATP:AMP phosphotransferase (EC 2.7.4.3), encoded by RIEPE_RS01285.
- 5-Hydroxy-2-oxo-4-ureido-2,5-dihydro-1H-imidazole-5-carboxylate => CO2 + (R)-Allantoin in the cytosol. rxn04457, no gene assigned.
- H2O + AppppA => 2 ADP in the cytosol. P1,P4-bis(5'-adenosyl)-tetraphosphate nucleotidebisphosphohydrolase (EC 3.6.1.41), encoded by RIEPE_RS01600.
- ATP + H+ + dGMP <=> ADP + dGDP in the cytosol. ATP:(d)GMP phosphotransferase (EC 2.7.4.12, 2.7.4.8), encoded by RIEPE_RS00625.
- PRPP + Guanine => PPi + H+ + GMP in the cytosol. GMP:diphosphate 5-phospho-alpha-D-ribosyltransferase (EC 2.4.2.22, 2.4.2.7, 2.4.2.8), encoded by RIEPE_RS00850.
- ADP + trdrd => H2O + dADP + trdox in the cytosol. 2'-Deoxyadenosine 5'-diphosphate:oxidized-thioredoxin 2'-oxidoreductase (EC 1.17.4.1), encoded by RIEPE_RS00290 or RIEPE_RS00295.
- ATP + H+ + dAMP <=> ADP + dADP in the cytosol. ATP:dAMP phosphotransferase (EC 2.7.4.11, 2.7.4.3), encoded by RIEPE_RS01285.
- GDP + trdrd => H2O + dGDP + trdox in the cytosol. 2'-Deoxyguanosine 5'-diphosphate:oxidized-thioredoxin 2'-oxidoreductase (EC 1.17.4.1), encoded by RIEPE_RS00290 or RIEPE_RS00295.
- NADH + H+ + Urate => H2O + NAD + XAN in the cytosol. xanthine:NAD+ oxidoreductase (EC 1.1.1.204, 1.17.1.4), no gene assigned.
- PRPP + XAN => PPi + H+ + XMP in the cytosol. XMP:pyrophosphate phosphoribosyltransferase (EC 2.4.2.22, 2.4.2.8), encoded by RIEPE_RS00850.
- CO2 + 2 NH3 + Glyoxalate => H2O + 2 H+ + Ureidoglycolate in the cytosol. (S)-ureidoglycolate amidohydrolase (decarboxylating) (EC 3.5.1.116, 3.5.3.19), no gene assigned.
- ATP + NH3 + ribose-5-phosphate => ADP + Phosphate + H+ + 5-Phosphoribosylamine in the cytosol. Ribose-5-phosphate:ammonia ligase (ADP-forming) (EC 6.3.4.7), no gene assigned.
- ATP + Glycine + 5-Phosphoribosylamine => ADP + Phosphate + H+ + GAR in the cytosol. 5-Phospho-D-ribosylamine:glycine ligase (ADP-forming) (EC 6.3.4.13), no gene assigned.
- 10-Formyltetrahydrofolate + GAR => H+ + Tetrahydrofolate + N-Formyl-GAR in the cytosol. 10-Formyltetrahydrofolate:5'-phosphoribosylglycinamide formyltransferase (EC 2.1.2.2), no gene assigned.
- H2O + ATP + L-Glutamine + N-Formyl-GAR => ADP + Phosphate + L-Glutamate + H+ + 5'-Phosphoribosylformylglycinamidine in the cytosol. 5'-Phosphoribosylformylglycinamide:L-glutamine amido-ligase (ADP-forming) (EC 6.3.5.3), no gene assigned.
- ATP + 5'-Phosphoribosylformylglycinamidine => ADP + Phosphate + H+ + AIR in the cytosol. 2-(Formamido)-N1-(5-phosphoribosyl)acetamidine cyclo-ligase (ADP-forming) (EC 6.3.3.1), no gene assigned.

Subsystem: Purine metabolism